Citric Acid Cycle in Nitratireductor soli ZZ 1
Subsystem of EMBL GEMs Nitratireductor soli ZZ 1, a genome-scale metabolic model of Nitratireductor soli ZZ 1. It holds 10 reactions and 11 genes.
The model file names no subsystems; reactions are grouped by the subsystem or pathway that their identifiers have in BiGG, VMH, KEGG or MetaCyc, so a group may be only a fragment of its pathway.

- CoA + S Succinyldihydrolipoamide -> Succinyl-CoA + Dihydrolipoamide in the cytosol. Oxoglutarate dehydrogenase (dihydrolipoamide S-succinyltransferase) (EC 2.3.1.61), encoded by WP_048644978.1.
- ATP + CoA + Succinate <-> ADP + Phosphate + Succinyl-CoA in the cytosol. Succinyl-CoA synthetase (ADP-forming) (EC 6.2.1.5), encoded by WP_048644980.1 and WP_048644981.1.
- Fumarate + H2O <-> L-Malate in the cytosol. Fumarase (EC 4.2.1.2), encoded by WP_048646922.1 or WP_048648706.1.
- L-Malate + NAD+ <-> H+ + NADH + Oxaloacetate in the cytosol. Malate dehydrogenase (EC 1.1.1.37), encoded by WP_048644982.1 or WP_048646750.1.
- Acetyl-CoA + H2O + Oxaloacetate -> Citrate + CoA + H+ in the cytosol. Citrate synthase (EC 2.3.3.3), encoded by WP_048646264.1.
- Citrate <-> Isocitrate in the cytosol. Aconitase (EC 4.2.1.3), encoded by WP_048647312.1.
- Cis-Aconitate + H2O <-> Isocitrate in the cytosol. Aconitase (half-reaction B, Isocitrate hydro-lyase) (EC 4.2.1.3), encoded by WP_048647312.1.
- Isocitrate + NADP+ <-> 2-Oxoglutarate + CO2 + NADPH in the cytosol. Isocitrate dehydrogenase (NADP) (EC 1.1.1.42), encoded by WP_048647888.1.
- Citrate <-> Cis-Aconitate + H2O in the cytosol. Aconitase (half-reaction A, Citrate hydro-lyase) (EC 4.2.1.3), encoded by WP_048647312.1.
- Citrate -> Acetate + Oxaloacetate in the cytosol. Citrate lyase (EC 4.1.3.6), encoded by WP_048645828.1.